L-lysine biosynthesis via AAA pathway in Bifiguratus adelaidae

Class: Amino-acid biosynthesis. Proteins placed by automatic annotation (unreviewed entries).

Sub-pathway: L-alpha-aminoadipate from 2-oxoglutarate
Step 1 of 5: homocitrate synthase (EC 2.3.3.14). Genes: BZG36_02915 (A0A261Y1B7)
  acetyl-CoA + 2-oxoglutarate + H2O = (2R)-homocitrate + CoA + H(+) [RHEA:12929]
Step 3 of 5: homoaconitate hydratase (EC 4.2.1.36). Genes: BZG36_02566 (A0A261Y103)
  (2R,3S)-homoisocitrate = cis-homoaconitate + H2O [RHEA:15485]

Sub-pathway: L-lysine from L-alpha-aminoadipate (fungal route)
Step 1 of 3: L-2-aminoadipate reductase (EC 1.2.1.95); L-aminoadipate-semialdehyde dehydrogenase (EC 1.2.1.31). Genes: BZG36_01041 (A0A261Y6C1)
  (S)-2-amino-6-oxohexanoate + AMP + diphosphate + NADP(+) = L-2-aminoadipate + NADPH + ATP + H(+) [RHEA:46936]
  (S)-2-amino-6-oxohexanoate + NADP(+) + H2O = L-2-aminoadipate + NADPH + 2 H(+) [RHEA:12304]
  (S)-2-amino-6-oxohexanoate + NAD(+) + H2O = L-2-aminoadipate + NADH + 2 H(+) [RHEA:12308]
Step 3 of 3: saccharopine dehydrogenase (NAD(+), L-lysine-forming) (EC 1.5.1.7). Genes: BZG36_04728 (A0A261XUF7)
  L-saccharopine + NAD(+) + H2O = L-lysine + 2-oxoglutarate + NADH + H(+) [RHEA:12440]
